Base excision repair - Microbacterium schleiferi
KEGG pathway msf03410
Organism: Microbacterium schleiferi (Prokaryotes > Bacteria > Actinomycetota > Microbacterium)
Derived from the reference map by orthology, which does not show that the pathway is active here.
Class: Genetic Information Processing > Replication and repair

Base excision repair (BER) is the predominant DNA damage repair pathway for the processing of small base lesions, derived from oxidation and alkylation damages. BER is normally defined as DNA repair initiated by lesion-specific DNA glycosylases and completed by either of the two sub-pathways: short-patch BER where only one nucleotide is replaced and long-patch BER where 2-13 nucleotides are replaced. Each sub-pathway of BER relies on the formation of protein complexes that assemble at the site of the DNA lesion and facilitate repair in a coordinated fashion. This process of complex formation appears to provide an increase in specificity and efficiency to the BER pathway, thereby facilitating the maintenance of genome integrity by preventing the accumulation of highly toxic repair intermediates.

Genes:
IT882_04050: uracil-DNA glycosylase [K03648; EC 3.2.2.27]
IT882_04725: A/G-specific adenine glycosylase [K03575; EC 3.2.2.31]
IT882_15270: DNA-3-methyladenine glycosylase [K03652; EC 3.2.2.21]
IT882_03425: Fpg/Nei family DNA glycosylase [K10563; EC 3.2.2.23, 4.2.99.18]
IT882_01640: Fpg/Nei family DNA glycosylase [K05522; EC 3.2.2.-, 4.2.99.18]
IT882_08755: Fpg/Nei family DNA glycosylase [K05522; EC 3.2.2.-, 4.2.99.18]
IT882_03140: DNA-3-methyladenine glycosylase 2 family protein [K13529; EC 3.2.2.21]
IT882_00815: DNA-3-methyladenine glycosylase I [K01246; EC 3.2.2.20]
IT882_03450: exodeoxyribonuclease III [K01142; EC 3.1.11.2]
xth (IT882_14900): exodeoxyribonuclease III [K01142; EC 3.1.11.2]
polA (IT882_07435): DNA polymerase I [K02335; EC 2.7.7.7]
ligA (IT882_08970): NAD-dependent DNA ligase LigA [K01972; EC 6.5.1.2]
